Organism: Thermomonospora cellulosilytica. Proteins placed by automatic annotation (unreviewed entries).

Member: aconitate hydratase (EC 4.2.1.3). Genes: HNR21_003480 (A0A7W3MZ74)
  citrate = D-threo-isocitrate [RHEA:10336]
Member: 3-isopropylmalate dehydratase (EC 4.2.1.33). Genes: leuC (HNR21_006044, A0A7W3N483)
  (2R,3S)-3-isopropylmalate = (2S)-2-isopropylmalate [RHEA:32287]

Pathway: propanoate degradation (organic acid metabolism) in Thermomonospora cellulosilytica.
